Cation-coupled Chloride cotransporters

Organism: Caenorhabditis elegans
Source: Reactome R-CEL-426117; GO: chloride transmembrane transport (GO:1902476)

Inferred computationally, by protein orthology, from the curated human pathway; names of forms and residue numbers follow that pathway's proteins.

Parent pathway: SLC-mediated transport of inorganic anions

References, PMID: 15788703, 12739168

Steps (the source gives no order):

Step 1. SLC12A3 binds SLC12A3 inhibitors
Reaction: Homologues of SLC12A3 [plasma membrane] + SLC12A3 inhibitors [extracellular region] → SLC12A3:SLC12A3 inhibitors [plasma membrane]
Where:
  Homologues of SLC12A3 = any of nkcc-1, SLC12A3 (B0303.11)
  SLC12A3 inhibitors = any of chlorothiazide, hydrochlorothiazide, metolazone, bendroflumethiazide, benzthiazide, polythiazide, trichlormethiazide, quinethazone
  chlorothiazide = chlorothiazide [Guide to Pharmacology:4835]
  hydrochlorothiazide = hydrochlorothiazide [Guide to Pharmacology:4836]
  metolazone = metolazone [Guide to Pharmacology:4838]
  bendroflumethiazide = bendroflumethiazide [Guide to Pharmacology:7122]
  benzthiazide = benzthiazide [Guide to Pharmacology:7125]
  polythiazide = polythiazide [Guide to Pharmacology:7274]
  trichlormethiazide = trichlormethiazide [Guide to Pharmacology:7314]
  quinethazone = quinethazone [Guide to Pharmacology:7289]
  SLC12A3:SLC12A3 inhibitors = complex of Homologues of SLC12A3, SLC12A3 inhibitors
References, PMID: 20528637, 13785791, 29667175

Step 2. Na+/Cl- cotransport
Reaction: Na+ [extracellular region] + Cl- [extracellular region] → Cl- [cytosol] + Na+ [cytosol]
Catalysed by: Homologues of SLC12A3 [plasma membrane], sodium:chloride symporter activity
References, PMID: 8812482, 8528245

Step 3. K+/Cl- cotransport
Reaction: K+ [cytosol] + Cl- [cytosol] → Cl- [extracellular region] + K+ [extracellular region]
Catalysed by: SLC12A4,5,6,7 [plasma membrane], potassium:chloride symporter activity
Where:
  SLC12A4,5,6,7 = any of Homologues of SLC12A4, Homologues of SLC12A5, kcc-2, Homologues of SLC12A7
  Homologues of SLC12A4 = any of kcc-2, kcc-3, kcc-1
  Homologues of SLC12A5 = any of kcc-2, kcc-3, kcc-1
  Homologues of SLC12A7 = any of kcc-2, kcc-3, kcc-1
References, PMID: 10600773, 12368912, 10347194, 8663127, 12106695

Step 4. Na+, K+/2Cl- cotransport
Reaction: Na+ [extracellular region] + 2 Cl- [extracellular region] + K+ [extracellular region] → K+ [cytosol] + 2 Cl- [cytosol] + Na+ [cytosol]
Catalysed by: SLC12A1,2 [plasma membrane], sodium:potassium:chloride symporter activity
Where:
  SLC12A1,2 = any of Homologues of SLC12A1, nkcc-1
  Homologues of SLC12A1 = any of nkcc-1, SLC12A1 (B0303.11)
References, PMID: 7629105, 8640224

Members (5): B0303.11, kcc-1, kcc-2, kcc-3, nkcc-1